# Nucleotide metabolism > purines > ribonucleotide (RN) anabolism > glycinamide RN transformylase

Organism: Triticum aestivum
Source: MapMan bin assignment (PLAZA 5.0)

Genes assigned to this bin (6):
LOC123069501, LOC123099981, LOC123151680, LOC123160977, LOC123170458, LOC123183241

Identifier: 6.1.1.3
Parent bin: Nucleotide metabolism > purines > ribonucleotide (RN) anabolism
